Xylene degradation in Helicobacter acinonychis (strain Sheeba)
Subsystem of Path2Models BMID000000141242, a genome-scale metabolic model of Helicobacter acinonychis (strain Sheeba). It holds 1 reaction and 1 gene.
The model assigns no subsystems; reactions are grouped by the KEGG pathway of their KEGG reaction, so a group may be only a fragment of its pathway. Arrows are two-way because the pipeline did not curate directions.

- 2-Hydroxy-5-methyl-cis,cis-muconate <=> 5-methyl-2-oxo-3-hexene-1,6-dioate in the intracellular. 2-Hydroxy-5-methyl-cis,cis-muconate 2-Oxo-5-methyl-cis-muconate isomerase (EC 5.3.2.-), encoded by HAC_RS05745.